Regulon: SPL-CNR targets
Species: Solanum lycopersicum
Database: PlantRegMap
Transcription factor gene: Solyc02g077920.2
Product: SQUAMOSA promoter binding protein-like
Method: promoter scan with the factor's binding motif, no further support

Genes with the motif in their promoter (48):
SLF2, Solyc01g006930.2, Solyc01g017570.1, Solyc01g017590.1, Solyc01g044290.1, Solyc01g056560.1, Solyc01g073850.1, Solyc01g080360.2, Solyc01g110970.2, Solyc02g021520.1, Solyc02g021530.1, Solyc02g071740.2, Solyc02g079270.2, Solyc02g088640.1, Solyc03g034130.2, Solyc03g034460.2, Solyc03g093060.1, Solyc03g111970.2, Solyc03g114930.2, Solyc04g025950.1, Solyc04g077890.1, Solyc04g078060.1, Solyc04g082120.2, Solyc05g015970.1, Solyc05g047580.2,
Solyc05g051720.1, Solyc06g005900.2, Solyc06g069030.2, Solyc06g082120.2, Solyc06g083070.2, Solyc07g009350.2, Solyc07g039370.1, Solyc08g007350.1, Solyc08g062540.1, Solyc08g065400.1, Solyc08g077230.2, Solyc08g077910.2, Solyc08g079580.1, Solyc09g009770.2, Solyc09g011970.1, Solyc09g015860.1, Solyc10g011950.1, Solyc10g052690.1, Solyc10g076630.1, Solyc11g006010.1, Solyc11g042590.1, Solyc12g019730.1, XTH16
